Cyanoamino acid metabolism - Eggerthella guodeyinii
KEGG pathway egd00460
Organism: Eggerthella guodeyinii (Prokaryotes > Bacteria > Actinomycetota > Eggerthella)
Projected from a reference pathway through KEGG orthologs, so not all of it need apply to this organism.
Class: Metabolism > Metabolism of other amino acids

[Reactions]
- L-Asparagine => L-Aspartate. L-Asparagine + H2O <=> L-Aspartate + Ammonia (R00485, EC 3.5.1.1). Catalysed by L-asparaginase: GS424_012670.
- Glycine <=> L-Serine. 5,10-Methylenetetrahydrofolate + Glycine + H2O <=> Tetrahydrofolate + L-Serine (R00945, EC 2.1.2.1). Catalysed by glycine hydroxymethyltransferase: GS424_005080.
